One subsystem of AGORA2 Clostridium spiroforme DSM 1552, a genome-scale metabolic model of Clostridium spiroforme DSM 1552, version 2.01: 39 reactions and 23 genes.

- AMP + ATP <=> 2 ADP in the cytosol. Adenylate Kinase (EC 2.7.4.3), encoded by 428126.7.1443_17.peg. Rhea 12976; KEGG R00127; MetaNetX MNXR95450.
- AMP + dTTP <=> ADP + dTDP in the cytosol. adenylate kinase (dTTP), encoded by 428126.7.1443_17.peg.
- AMP + GTP <=> ADP + GDP in the cytosol. Adentylate Kinase (GTP) (EC 2.7.4.10, 2.7.4.4), encoded by 428126.7.1443_17.peg. MetaNetX MNXR95452.
- ATP => 3,5-cyclic AMP(1-) + Diphosphate in the cytosol. Adenylate Cyclase (EC 4.6.1.1), encoded by 428126.7.peg.330. Rhea 15392; KEGG R00089; MetaNetX MNXR95444.
- ADPribose + H2O => AMP + 2 H+ + alpha-D-Ribose 5-phosphate in the cytosol. ADPribose Diphosphatase (EC 3.6.1.13), encoded by 428126.7.peg.644. MetaNetX MNXR95480.
- L-aspartate + GTP + IMP => N6-(1,2-Dicarboxyethyl)-AMP + GDP + 2 H+ + phosphate in the cytosol. Adenylosuccinate Synthase (EC 6.3.4.4), encoded by 428126.7.1895.peg. Rhea 15756; KEGG R01135; MetaNetX MNXR95495.
- H2O + adenosine 3,5-bismonophosphate(4-) => AMP + phosphate in the cytosol. 3, 5-Bisphosphate Nucleotidase (EC 3.1.3.7, 3.1.3.97), no gene assigned. Rhea 10043; KEGG R00188; MetaNetX MNXR96321.
- ATP + Ammonium + UTP => ADP + CTP + 2 H+ + phosphate in the cytosol. CTP Synthase (NH3) (EC 6.3.4.2), encoded by 428126.7.peg.1317. Rhea 16600; KEGG R00571; MetaNetX MNXR96944.
- AMP + CTP <=> ADP + CDP in the cytosol. adenylate kinase (CTP), encoded by 428126.7.1443_17.peg.
- ATP + CMP <=> ADP + CDP in the cytosol. Cytidylate Kinase (CMP) (EC 2.7.4.14, 2.7.4.25), encoded by 428126.7.peg.1942 or 428126.7.peg.495. Rhea 11603; KEGG R00512; MetaNetX MNXR97047.
- CTP + Reduced thioredoxin => dCTP + H2O + Oxidized thioredoxin in the cytosol. ribonucleoside-triphosphate reductase (CTP) (EC 1.17.4.2), encoded by 428126.7.peg.2059 or 428126.7.peg.802. KEGG R02022; MetaNetX MNXR104076.
- AMP + dCTP <=> ADP + dCDP in the cytosol. adenylate kinase (dCTP), encoded by 428126.7.1443_17.peg.
- ATP + dCMP <=> ADP + dCDP in the cytosol. Cytidylate Kinase (dCMP) (EC 2.7.4.13, 2.7.4.14, 2.7.4.25), encoded by 428126.7.peg.1942 or 428126.7.peg.495. Rhea 25097; KEGG R01665; MetaNetX MNXR97053.
- Cytidine + ITP(3-) => CMP + H+ + IDP(3-) in the cytosol. ITPcytidine 5-phosphotransferase (EC 2.7.4.14), encoded by 428126.7.peg.1942 or 428126.7.peg.495. MetaNetX MNXR73711.
- ATP + dGMP <=> ADP + dGDP in the cytosol. Deoxyguanylate Kinase (dGMP:ATP) (EC 2.7.4.12, 2.7.4.13, 2.7.4.8), encoded by 428126.7.peg.354. Rhea 12700; KEGG R02090; MetaNetX MNXR97320.
- AMP + dGTP <=> ADP + dGDP in the cytosol. adenylate kinase (dGTP), encoded by 428126.7.1443_17.peg.
- ATP + Deoxyuridine => ADP + dUMP + H+ in the cytosol. Deoxyuridine Kinase (ATP:Deoxyuridine) (EC 2.7.1.145, 2.7.1.21), encoded by 428126.7.peg.2049. Rhea 28209; KEGG R02099; MetaNetX MNXR97817.
- dUMP + 5,10-Methylenetetrahydrofolate => 7,8-Dihydrofolate + dTMP in the cytosol. Thymidylate Synthase (EC 2.1.1.45), encoded by 428126.7.1628_20.peg. KEGG R02101; MetaNetX MNXR104889.
- ATP + dTMP => ADP + dTDP in the cytosol. DTMP Kinase (EC 2.7.4.12, 2.7.4.13, 2.7.4.9), encoded by 428126.7.peg.2191. Rhea 13520; KEGG R02094; MetaNetX MNXR97804.
- ATP + dUMP <=> ADP + dUDP in the cytosol. ATP:dUMP Phosphotransferase (EC 3.2.1.18), encoded by 428126.7.peg.1087. MetaNetX MNXR70065.
- AMP + dUTP <=> ADP + dUDP in the cytosol. adenylate kinase (dUTP), encoded by 428126.7.1443_17.peg.
- Deoxyuridine + phosphate <=> 2-Deoxy-D-ribose 1-phosphate + uracil in the cytosol. Deoxyuridine Phosphorylase (EC 2.4.2.1, 2.4.2.2, 2.4.2.3, 2.4.2.4), encoded by 428126.7.peg.1 or 428126.7.peg.1721 or 428126.7.peg.833. Rhea 22827; KEGG R02484; MetaNetX MNXR97818.
- H2O + Hypoxanthine + NAD+ => H+ + NADH + Xanthine in the cytosol. hypoxanthine dehydrogenase (EC 1.17.1.4), encoded by 428126.7.peg.1296. Rhea 24673; KEGG R01768; MetaNetX MNXR100747.
- phosphate + xanthosine <=> alpha-D-Ribose 1-phosphate + Xanthine in the cytosol. Purine-Nucleoside Phosphorylase (Xanthosine) (EC 2.4.2.-, 2.4.2.1), encoded by 428126.7.peg.833. Rhea 27641; KEGG R02297; MetaNetX MNXR103349.
- Adenosine + phosphate <=> Adenine + alpha-D-Ribose 1-phosphate in the cytosol. Purine-Nucleoside Phosphorylase (Adenosine) (EC 2.4.2.1), encoded by 428126.7.peg.833. Rhea 27645; KEGG R01561; MetaNetX MNXR103343.
- H2O + IMP + NAD+ => H+ + NADH + Xanthosine 5-phosphate in the cytosol. IMP Dehydrogenase (EC 1.1.1.205), encoded by 428126.7.1896_19.peg. Rhea 11711; KEGG R01130; MetaNetX MNXR100830.
- ATP + L-glutamine + H2O + Xanthosine 5-phosphate => AMP + L-glutamate + GMP + 2 H+ + Diphosphate in the cytosol. GMP Synthase (EC 6.3.5.2), encoded by 428126.7.1282_17.peg. Rhea 11683; KEGG R01231; MetaNetX MNXR100384.
- ATP + GMP <=> ADP + GDP in the cytosol. Guanylate Kinase (GMP:ATP) (EC 2.7.4.8), encoded by 428126.7.peg.354. Rhea 20783; KEGG R00332; MetaNetX MNXR100144.
- dATP + GMP <=> dADP + GDP in the cytosol. guanylate kinase (GMPdATP) (EC 2.7.4.8), encoded by 428126.7.peg.354. MetaNetX MNXR69139.
- AMP + dATP <=> ADP + dADP in the cytosol. adenylate kinase (dATP), encoded by 428126.7.1443_17.peg.
- ATP + dAMP(2-) <=> ADP + dADP in the cytosol. ATP:AMP Phosphotransferase Ec:2.7.4.11, encoded by 428126.7.peg.1443. MetaNetX MNXR68634.
- ATP + Reduced thioredoxin => dATP + H2O + Oxidized thioredoxin in the cytosol. ribonucleoside-triphosphate reductase (ATP) (EC 1.17.4.2), encoded by 428126.7.peg.2059 or 428126.7.peg.802. KEGG R02014; MetaNetX MNXR104070.
- GTP + Reduced thioredoxin => dGTP + H2O + Oxidized thioredoxin in the cytosol. ribonucleoside-triphosphate reductase (GTP) (EC 1.17.4.2), encoded by 428126.7.peg.2059 or 428126.7.peg.802. KEGG R02020; MetaNetX MNXR104073.
- dGTP + H2O => Deoxyguanosine + triphosphate(5-) in the cytosol. Nucleoside triphosphate tripolyhydrolase (EC 3.1.5.1), encoded by 428126.7.peg.1541 or 428126.7.peg.1979. MetaNetX MNXR69563.
- AMP + triphosphate(5-) <=> ADP + Diphosphate in the cytosol. adenylate kinase (Inorganic triphosphate) (EC 2.7.4.3), encoded by 428126.7.peg.1443. MetaNetX MNXR480.
- Reduced thioredoxin + UTP => dUTP + H2O + Oxidized thioredoxin in the cytosol. ribonucleoside-triphosphate reductase (UTP) (EC 1.17.4.2), encoded by 428126.7.peg.2059 or 428126.7.peg.802. KEGG R02023; MetaNetX MNXR104079.
- ATP + Thymidine => ADP + dTMP + H+ in the cytosol. Thymidine Kinase (ATP:Thymidine) (EC 2.7.1.145, 2.7.1.21), encoded by 428126.7.peg.2049. KEGG R01567; MetaNetX MNXR104885.
- ATP + UMP <=> ADP + UDP in the cytosol. UMP Kinase (EC 2.7.4.14, 2.7.4.22, 2.7.4.4), encoded by 428126.7.peg.1087. KEGG R00158; MetaNetX MNXR105118.
- AMP + UTP <=> ADP + UDP in the cytosol. Uridine triphosphate:AMP phosphotransferase (EC 2.7.4.10), encoded by 428126.7.1443_17.peg. MetaNetX MNXR73615.

Genes: 428126.7.1443_17.peg, 428126.7.peg.1443, 428126.7.peg.330, 428126.7.peg.644, 428126.7.1895.peg, 428126.7.peg.1317, 428126.7.peg.1942, 428126.7.peg.495, 428126.7.peg.354, 428126.7.peg.2191, 428126.7.peg.2049, 428126.7.peg.1, 428126.7.peg.1721, 428126.7.peg.833, 428126.7.1282_17.peg, 428126.7.peg.1296, 428126.7.1896_19.peg, 428126.7.peg.1541, 428126.7.peg.1979, 428126.7.peg.2059, 428126.7.peg.802, 428126.7.1628_20.peg, 428126.7.peg.1087

Subsystem: Nucleotide interconversion